Glycerophospholipid metabolism in Nocardia mangyaensis

Class: Membrane lipid metabolism. Proteins placed by automatic annotation (unreviewed entries).

Member: glycerol-3-phosphate dehydrogenase [NAD(P)(+)] (EC 1.1.1.94); glycerol-3-phosphate dehydrogenase (NAD(+)) (EC 1.1.1.8). Genes: gpsA (BOX37_21870, A0A1J0W2R9)
  sn-glycerol 3-phosphate + NAD(+) = dihydroxyacetone phosphate + NADH + H(+) [RHEA:11092]
  sn-glycerol 3-phosphate + NADP(+) = dihydroxyacetone phosphate + NADPH + H(+) [RHEA:11096]
